Pyridoxine 5'-phosphate biosynthesis in Streptomyces alboniger

Class: Cofactor biosynthesis. Proteins placed by automatic annotation (unreviewed entries).

Sub-pathway: pyridoxine 5'-phosphate from D-erythrose 4-phosphate
Step 3 of 5: phosphoserine transaminase (EC 2.6.1.52). Genes: serC (CP975_15445, A0A5J6HK12)
  O-phospho-L-serine + 2-oxoglutarate = 3-phosphooxypyruvate + L-glutamate [RHEA:14329]
  4-(phosphooxy)-L-threonine + 2-oxoglutarate = (R)-3-hydroxy-2-oxo-4-phosphooxybutanoate + L-glutamate [RHEA:16573]
